One subsystem of AGORA2 Prevotella amnii DNF00307, a genome-scale metabolic model of Prevotella amnii DNF00307, version 2.01: 8 reactions and 9 genes.
Reactions are grouped by the subsystem they have in other AGORA2 strains.

1. 3-deoxy-D-arabino-heptulosonate 7-phosphate synthetase, EC 4.1.2.15
   D-Erythrose 4-phosphate + H2O + Phosphoenolpyruvate → 2-Dehydro-3-deoxy-D-arabino-heptonate 7-phosphate + phosphate  (cytoplasm)
   Genes: HMPREF1860_RS03350 and unknown genes
   MetaNetX MNXR1486

2. 3-dehydroquinate synthase, EC 4.2.3.4
   2-Dehydro-3-deoxy-D-arabino-heptonate 7-phosphate → 3-Dehydroquinate + phosphate  (cytoplasm)
   Genes: HMPREF1860_RS07295 or HMPREF1860_RS04405
   MetaNetX MNXR1594

3. 3-dehydroquinate dehydratase, irreversible, EC 4.2.1.10
   3-Dehydroquinate → 3-Dehydroshikimate + H2O  (cytoplasm)
   Genes: HMPREF1860_RS02410
   MetaNetX MNXR55233

4. shikimate dehydrogenase, EC 1.1.1.25
   3-Dehydroshikimate + H+ + NADPH ⇌ NADP+ + Shikimate  (cytoplasm)
   Genes: HMPREF1860_RS03430
   MetaNetX MNXR55917

5. shikimate kinase, EC 2.7.1.71
   ATP + Shikimate → ADP + H+ + Shikimate 5-phosphate  (cytoplasm)
   Genes: HMPREF1860_RS07915
   MetaNetX MNXR4842

6. 3-phosphoshikimate 1-carboxyvinyltransferase, EC 2.5.1.19
   Phosphoenolpyruvate + Shikimate 5-phosphate ⇌ 5-O-(1-Carboxyvinyl)-3-phosphoshikimate + phosphate  (cytoplasm)
   Genes: HMPREF1860_RS09400
   MetaNetX MNXR4464

7. chorismate synthase, EC 4.2.3.5
   5-O-(1-Carboxyvinyl)-3-phosphoshikimate → chorismate + phosphate  (cytoplasm)
   Genes: HMPREF1860_RS01220
   MetaNetX MNXR1160

8. Phenylalanine Transaminase, EC 2.6.1.1, 2.6.1.42, 2.6.1.5, 2.6.1.57, 2.6.1.58, 2.6.1.9
   2-Oxoglutarate + L-phenylalanine ⇌ L-glutamate + keto-phenylpyruvate  (cytoplasm)
   Genes: unknown gene and HMPREF1860_RS09445
   Rhea 25155; KEGG R00694; MetaNetX MNXR102631

Subsystem: Phenylalanine metabolism